L-leucine biosynthesis in Bizionia saleffrena

Class: Amino-acid biosynthesis. Proteins placed by automatic annotation (unreviewed entries).

Sub-pathway: L-leucine from 3-methyl-2-oxobutanoate
Step 4 of 4: branched-chain-amino-acid transaminase (EC 2.6.1.42). Genes: ES676_01060 (A0A8H2LGU0)
  L-isoleucine + 2-oxoglutarate = (S)-3-methyl-2-oxopentanoate + L-glutamate [RHEA:24801]
  L-leucine + 2-oxoglutarate = 4-methyl-2-oxopentanoate + L-glutamate [RHEA:18321]
  L-valine + 2-oxoglutarate = 3-methyl-2-oxobutanoate + L-glutamate [RHEA:24813]
Step 4 of 4: branched-chain-amino-acid transaminase (EC 2.6.1.42). Genes: ES676_11140 (A0A8H2LBF4)
  L-isoleucine + 2-oxoglutarate = (S)-3-methyl-2-oxopentanoate + L-glutamate [RHEA:24801]
  L-valine + 2-oxoglutarate = 3-methyl-2-oxobutanoate + L-glutamate [RHEA:24813]
  L-leucine + 2-oxoglutarate = 4-methyl-2-oxopentanoate + L-glutamate [RHEA:18321]
